Organism: Solanum tuberosum
Source: MapMan bin assignment (PLAZA 5.0)

Genes assigned to this bin (1):
- PGSC0003DMG400039862

MapMan bin: RNA processing > organelle machinery > RNA modification > C-to-U RNA editing > PPR-type RNA editing factor activities > RNA editing factor (DYW7)
Identifier: 16.11.3.3.4.32
Parent bin: RNA processing > organelle machinery > RNA modification > C-to-U RNA editing > PPR-type RNA editing factor activities
